A KEGG organism pathway
Organism: Mycolicibacterium duvalii (Prokaryotes > Bacteria > Actinomycetota > Mycolicibacterium)
Projected from a reference pathway through KEGG orthologs, so not all of it need apply to this organism.
Only part of this genome's gene assignments is listed here.

Genes
* rpoA (MDUV_33190): DNA-directed RNA polymerase subunit alpha [K03040; EC 2.7.7.6]
* rpoB (MDUV_34490): DNA-directed RNA polymerase subunit beta [K03043; EC 2.7.7.6]
* rpoC (MDUV_34480): DNA-directed RNA polymerase subunit beta' [K03046; EC 2.7.7.6]
* rpoZ (MDUV_16870): DNA-directed RNA polymerase subunit omega [K03060; EC 2.7.7.6]

The pathway described above: RNA polymerase - Mycolicibacterium duvalii
KEGG pathway mdu03020
Class: Genetic Information Processing > Transcription
